A KEGG organism pathway
Organism: Cinclus cinclus (white-throated dipper) (Eukaryotes > Animals > Birds > Passeriformes)
The steps and any description are KEGG's general ones. This genome's genes are matched to them by orthology.
Only part of this genome's gene assignments is listed here.

[Reaction sequence 1]
1) L-Leucine <=> 4-Methyl-2-oxopentanoate. L-Leucine + 2-Oxoglutarate <=> 4-Methyl-2-oxopentanoate + L-Glutamate (R01090, EC 2.6.1.42). Catalysed by branched-chain amino acid aminotransferase: BCAT1 (134042931), 134056040.
2) 4-Methyl-2-oxopentanoate + Enzyme N6-(lipoyl)lysine => [Dihydrolipoyllysine-residue (2-methylpropanoyl)transferase] S-(3-methylbutanoyl)dihydrolipoyllysine. 4-Methyl-2-oxopentanoate + Thiamin diphosphate <=> 3-Methyl-1-hydroxybutyl-ThPP + CO2 (R07601, EC 1.2.4.4). Catalysed by 2-oxoisovalerate dehydrogenase E1 component subunit alpha: BCKDHA (134055991); 2-oxoisovalerate dehydrogenase E1 component subunit beta: BCKDHB (134041700). Then: 3-Methyl-1-hydroxybutyl-ThPP + Enzyme N6-(lipoyl)lysine <=> [Dihydrolipoyllysine-residue (2-methylpropanoyl)transferase] S-(3-methylbutanoyl)dihydrolipoyllysine + Thiamin diphosphate (R07602, EC 1.2.4.4). Catalysed by 2-oxoisovalerate dehydrogenase E1 component subunit alpha: BCKDHA; 2-oxoisovalerate dehydrogenase E1 component subunit beta: BCKDHB.
3) [Dihydrolipoyllysine-residue (2-methylpropanoyl)transferase] S-(3-methylbutanoyl)dihydrolipoyllysine => 3-Methylbutanoyl-CoA + Enzyme N6-(dihydrolipoyl)lysine. 3-Methylbutanoyl-CoA + Enzyme N6-(dihydrolipoyl)lysine <=> CoA + [Dihydrolipoyllysine-residue (2-methylpropanoyl)transferase] S-(3-methylbutanoyl)dihydrolipoyllysine (R04097, EC 2.3.1.168). Catalysed by 2-oxoisovalerate dehydrogenase E2 component (dihydrolipoyl transacylase): DBT (134046857).
4) Enzyme N6-(dihydrolipoyl)lysine => Enzyme N6-(lipoyl)lysine. Enzyme N6-(dihydrolipoyl)lysine + NAD+ <=> Enzyme N6-(lipoyl)lysine + NADH + H+ (R07618, EC 1.8.1.4). Catalysed by dihydrolipoyl dehydrogenase: DLD (134043395).
5) From the product of step 3: 3-Methylbutanoyl-CoA => 3-Methylcrotonyl-CoA. 3-Methylbutanoyl-CoA + FAD <=> 3-Methylcrotonyl-CoA + FADH2 (R04095, EC 1.3.8.4, 1.3.8.7). Catalysed by acyl-CoA dehydrogenase: ACADM (134046579), 134055734; isovaleryl-CoA dehydrogenase: IVD (134044940).
6) 3-Methylcrotonyl-CoA => 3-Methylglutaconyl-CoA. ATP + 3-Methylcrotonyl-CoA + HCO3- <=> ADP + Orthophosphate + 3-Methylglutaconyl-CoA (R04138, EC 6.4.1.4). Catalysed by 3-methylcrotonyl-CoA carboxylase alpha subunit: MCCC1 (134047619); 3-methylcrotonyl-CoA carboxylase beta subunit: 134046851, MCCC2 (134056440).
7) 3-Methylglutaconyl-CoA <=> (S)-3-Hydroxy-3-methylglutaryl-CoA. (S)-3-Hydroxy-3-methylglutaryl-CoA <=> 3-Methylglutaconyl-CoA + H2O (R02085, EC 4.2.1.18). Catalysed by methylglutaconyl-CoA hydratase: AUH (134056451).
8) (S)-3-Hydroxy-3-methylglutaryl-CoA => Acetoacetate. (S)-3-Hydroxy-3-methylglutaryl-CoA <=> Acetyl-CoA + Acetoacetate (R01360, EC 4.1.3.4). Catalysed by hydroxymethylglutaryl-CoA lyase: HMGCLL1 (134041667), HMGCL (134053886).

[Reaction sequence 2]
1) Propanoyl-CoA => (S)-Methylmalonyl-CoA. ATP + Propanoyl-CoA + HCO3- <=> ADP + Orthophosphate + (S)-Methylmalonyl-CoA (R01859, EC 6.4.1.3). Catalysed by propionyl-CoA carboxylase alpha subunit: PCCA (134057848); propionyl-CoA carboxylase beta subunit: PCCB (134047802).
2) (S)-Methylmalonyl-CoA <=> (R)-Methylmalonyl-CoA. (R)-Methylmalonyl-CoA <=> (S)-Methylmalonyl-CoA (R02765, EC 5.1.99.1). Catalysed by methylmalonyl-CoA/ethylmalonyl-CoA epimerase: MCEE (134049226).
3) (R)-Methylmalonyl-CoA <=> Succinyl-CoA (R00833, EC 5.4.99.2). Catalysed by methylmalonyl-CoA mutase: MMUT (134042379).

[Further reactions]
  3-Methyl-2-oxobutanoic acid + Thiamin diphosphate => 2-Methyl-1-hydroxypropyl-ThPP. 3-Methyl-2-oxobutanoic acid + Thiamin diphosphate <=> 2-Methyl-1-hydroxypropyl-ThPP + CO2 (R07599, EC 1.2.4.4). Catalysed by 2-oxoisovalerate dehydrogenase E1 component subunit alpha: BCKDHA; 2-oxoisovalerate dehydrogenase E1 component subunit beta: BCKDHB.
  2-Methyl-1-hydroxypropyl-ThPP + Enzyme N6-(lipoyl)lysine <=> [Dihydrolipoyllysine-residue (2-methylpropanoyl)transferase] S-(2-methylpropanoyl)dihydrolipoyllysine + Thiamin diphosphate (R07600, EC 1.2.4.4). Catalysed by 2-oxoisovalerate dehydrogenase E1 component subunit alpha: BCKDHA; 2-oxoisovalerate dehydrogenase E1 component subunit beta: BCKDHB.
  (S)-3-Methyl-2-oxopentanoic acid + Thiamin diphosphate => 2-Methyl-1-hydroxybutyl-ThPP. (S)-3-Methyl-2-oxopentanoic acid + Thiamin diphosphate <=> 2-Methyl-1-hydroxybutyl-ThPP + CO2 (R07603, EC 1.2.4.4). Catalysed by 2-oxoisovalerate dehydrogenase E1 component subunit alpha: BCKDHA; 2-oxoisovalerate dehydrogenase E1 component subunit beta: BCKDHB.
  Enzyme N6-(lipoyl)lysine + 2-Methyl-1-hydroxybutyl-ThPP => [Dihydrolipoyllysine-residue (2-methylpropanoyl)transferase] S-(2-methylbutanoyl)dihydrolipoyllysine + Thiamin diphosphate. 2-Methyl-1-hydroxybutyl-ThPP + Enzyme N6-(lipoyl)lysine <=> [Dihydrolipoyllysine-residue (2-methylpropanoyl)transferase] S-(2-methylbutanoyl)dihydrolipoyllysine + Thiamin diphosphate (R07604, EC 1.2.4.4). Catalysed by 2-oxoisovalerate dehydrogenase E1 component subunit alpha: BCKDHA; 2-oxoisovalerate dehydrogenase E1 component subunit beta: BCKDHB.
  [Dihydrolipoyllysine-residue (2-methylpropanoyl)transferase] S-(2-methylbutanoyl)dihydrolipoyllysine => (S)-2-Methylbutanoyl-CoA + Enzyme N6-(dihydrolipoyl)lysine. (S)-2-Methylbutanoyl-CoA + Enzyme N6-(dihydrolipoyl)lysine <=> CoA + [Dihydrolipoyllysine-residue (2-methylpropanoyl)transferase] S-(2-methylbutanoyl)dihydrolipoyllysine (R03174, EC 2.3.1.168). Catalysed by 2-oxoisovalerate dehydrogenase E2 component (dihydrolipoyl transacylase): DBT.
  (S)-2-Methylbutanoyl-CoA => 2-Methylbut-2-enoyl-CoA. (S)-2-Methylbutanoyl-CoA + Acceptor <=> 2-Methylbut-2-enoyl-CoA + Reduced acceptor (R03172, EC 1.3.8.1, 1.3.8.5, 1.3.8.7). Catalysed by butyryl-CoA dehydrogenase: ACADS (134050866); acyl-CoA dehydrogenase: ACADM, 134055734; short-chain 2-methylacyl-CoA dehydrogenase: ACADSB (134046246).
  2-Methylbut-2-enoyl-CoA => (2S,3S)-3-Hydroxy-2-methylbutanoyl-CoA. (2S,3S)-3-Hydroxy-2-methylbutanoyl-CoA <=> 2-Methylbut-2-enoyl-CoA + H2O (R04204, EC 4.2.1.17). Catalysed by enoyl-CoA hydratase: ECHS1 (134046204); enoyl-CoA hydratase / 3-hydroxyacyl-CoA dehydrogenase / 3,2-trans-enoyl-CoA isomerase: EHHADH (134047852); enoyl-CoA hydratase / long-chain 3-hydroxyacyl-CoA dehydrogenase: HADHA (134041536).
  (2S,3S)-3-Hydroxy-2-methylbutanoyl-CoA <=> 2-Methylacetoacetyl-CoA. (2S,3S)-3-Hydroxy-2-methylbutanoyl-CoA + NAD+ <=> 2-Methylacetoacetyl-CoA + NADH + H+ (R04203, EC 1.1.1.178, 1.1.1.35). Catalysed by 3-hydroxyacyl-CoA dehydrogenase: HADH (134044535); enoyl-CoA hydratase / 3-hydroxyacyl-CoA dehydrogenase / 3,2-trans-enoyl-CoA isomerase: EHHADH; 3-hydroxyacyl-CoA dehydrogenase / 3-hydroxy-2-methylbutyryl-CoA dehydrogenase: HSD17B10 (134055675).
  2-Methylacetoacetyl-CoA => Propanoyl-CoA + Acetyl-CoA. Propanoyl-CoA + Acetyl-CoA <=> CoA + 2-Methylacetoacetyl-CoA (R00927, EC 2.3.1.16). Catalysed by acetyl-CoA acyltransferase 2: ACAA2 (134056395); acetyl-CoA acyltransferase: HADHB (134042356); acetyl-CoA acyltransferase 1: ACAA1 (134051911).
  Acetyl-CoA <=> Acetoacetyl-CoA. 2 Acetyl-CoA <=> CoA + Acetoacetyl-CoA (R00238, EC 2.3.1.16, 2.3.1.9). Catalysed by acetyl-CoA C-acetyltransferase: ACAT2 (134041841), ACAT1 (134057665); acetyl-CoA acyltransferase 2: ACAA2; acetyl-CoA acyltransferase: HADHB; acetyl-CoA acyltransferase 1: ACAA1.
  Acetyl-CoA + Acetoacetyl-CoA => (S)-3-Hydroxy-3-methylglutaryl-CoA. (S)-3-Hydroxy-3-methylglutaryl-CoA + CoA <=> Acetyl-CoA + H2O + Acetoacetyl-CoA (R01978, EC 2.3.3.10). Catalysed by hydroxymethylglutaryl-CoA synthase: HMGCS2 (134046728), HMGCS1 (134056371).
  [Dihydrolipoyllysine-residue (2-methylpropanoyl)transferase] S-(2-methylpropanoyl)dihydrolipoyllysine => 2-Methylpropanoyl-CoA + Enzyme N6-(dihydrolipoyl)lysine. 2-Methylpropanoyl-CoA + Enzyme N6-(dihydrolipoyl)lysine <=> CoA + [Dihydrolipoyllysine-residue (2-methylpropanoyl)transferase] S-(2-methylpropanoyl)dihydrolipoyllysine (R02662, EC 2.3.1.168). Catalysed by 2-oxoisovalerate dehydrogenase E2 component (dihydrolipoyl transacylase): DBT.
  2-Methylpropanoyl-CoA => 2-Methylprop-2-enoyl-CoA. 2-Methylpropanoyl-CoA + Acceptor <=> 2-Methylprop-2-enoyl-CoA + Reduced acceptor (R02661, EC 1.3.8.1, 1.3.8.5, 1.3.8.7, 1.3.99.-). Catalysed by butyryl-CoA dehydrogenase: ACADS; acyl-CoA dehydrogenase: ACADM, 134055734; short-chain 2-methylacyl-CoA dehydrogenase: ACADSB; isobutyryl-CoA dehydrogenase: ACAD8 (134053574).
  2-Methylprop-2-enoyl-CoA => (S)-3-Hydroxyisobutyryl-CoA. 2-Methylprop-2-enoyl-CoA + H2O <=> (S)-3-Hydroxyisobutyryl-CoA (R04224, EC 4.2.1.17). Catalysed by enoyl-CoA hydratase: ECHS1; enoyl-CoA hydratase / 3-hydroxyacyl-CoA dehydrogenase / 3,2-trans-enoyl-CoA isomerase: EHHADH; enoyl-CoA hydratase / long-chain 3-hydroxyacyl-CoA dehydrogenase: HADHA.
  (S)-3-Hydroxyisobutyryl-CoA => (S)-3-Hydroxyisobutyrate. (S)-3-Hydroxyisobutyryl-CoA + H2O <=> CoA + (S)-3-Hydroxyisobutyrate (R05064, EC 3.1.2.4). Catalysed by 3-hydroxyisobutyryl-CoA hydrolase: HIBCH (134052329).
  (S)-3-Hydroxyisobutyrate <=> (S)-Methylmalonate semialdehyde. (S)-3-Hydroxyisobutyrate + NAD+ <=> (S)-Methylmalonate semialdehyde + NADH + H+ (R05066, EC 1.1.1.31). Catalysed by 3-hydroxyisobutyrate dehydrogenase: HIBADH (134045864).
  (S)-Methylmalonate semialdehyde => Methylmalonate. (S)-Methylmalonate semialdehyde + NAD+ + H2O <=> Methylmalonate + NADH + H+ (R03869, EC 1.2.1.3). Catalysed by aldehyde dehydrogenase (NAD+): ALDH2 (134051139), 134052421, 134052422, ALDH16A1 (134056081); aldehyde dehydrogenase family 9 member A1: ALDH9A1 (134046691); aldehyde dehydrogenase family 7 member A1: ALDH7A1 (134056343).
  Methylmalonate => (R)-Methylmalonyl-CoA. Methylmalonate + CoA + ATP <=> (R)-Methylmalonyl-CoA + AMP + Diphosphate (R03383, EC 6.2.1.-). Catalysed by malonyl-CoA/methylmalonyl-CoA synthetase: ACSF3 (134048488).
  (S)-Methylmalonate semialdehyde => Methylmalonate. Methylmalonate + Hydrogen peroxide <=> (S)-Methylmalonate semialdehyde + Oxygen + H2O (R03871, EC 1.2.3.1). Catalysed by aldehyde oxidase: AOX1 (134047126).
  3-Methylcrotonyl-CoA <=> 3-Hydroxyisovaleryl-CoA. 3-Hydroxyisovaleryl-CoA <=> 3-Methylcrotonyl-CoA + H2O (R04137, EC 4.2.1.17). Catalysed by enoyl-CoA hydratase: ECHS1; enoyl-CoA hydratase / 3-hydroxyacyl-CoA dehydrogenase / 3,2-trans-enoyl-CoA isomerase: EHHADH; enoyl-CoA hydratase / long-chain 3-hydroxyacyl-CoA dehydrogenase: HADHA.
  Acetoacetate <=> Acetoacetyl-CoA. Succinyl-CoA + Acetoacetate <=> Succinate + Acetoacetyl-CoA (R00410, EC 2.8.3.5). Catalysed by 3-oxoacid CoA-transferase: OXCT1 (134056466).
  Acetoacetate => Acetoacetyl-CoA. ATP + Acetoacetate + CoA <=> AMP + Diphosphate + Acetoacetyl-CoA (R01357, EC 6.2.1.16). Catalysed by acetoacetyl-CoA synthetase: AACS (134050846).
  L-Valine <=> 3-Methyl-2-oxobutanoic acid. L-Valine + 2-Oxoglutarate <=> 3-Methyl-2-oxobutanoic acid + L-Glutamate (R01214, EC 2.6.1.42). Catalysed by branched-chain amino acid aminotransferase: BCAT1, 134056040.
  (R)-3-Amino-2-methylpropanoate <=> 2-Methyl-3-oxopropanoate. (R)-3-Amino-2-methylpropanoate + Pyruvate <=> 2-Methyl-3-oxopropanoate + L-Alanine (R02050, EC 2.6.1.40). Catalysed by alanine-glyoxylate transaminase / (R)-3-amino-2-methylpropionate-pyruvate transaminase: AGXT2 (134056553).
  2-Methyl-3-oxopropanoate => Propanoyl-CoA. 2-Methyl-3-oxopropanoate + CoA + NAD+ <=> Propanoyl-CoA + CO2 + NADH + H+ (R00922, EC 1.2.1.27). Catalysed by malonate-semialdehyde dehydrogenase (acetylating) / methylmalonate-semialdehyde dehydrogenase: ALDH6A1 (134045126).
  L-Isoleucine => (S)-3-Methyl-2-oxopentanoic acid. L-Isoleucine + H2O + Oxygen <=> (S)-3-Methyl-2-oxopentanoic acid + Ammonia + Hydrogen peroxide (R02197, EC 1.4.3.2). Catalysed by L-amino-acid oxidase: IL4I1 (134057589).
  L-Isoleucine <=> (S)-3-Methyl-2-oxopentanoic acid. L-Isoleucine + 2-Oxoglutarate <=> (S)-3-Methyl-2-oxopentanoic acid + L-Glutamate (R02199, EC 2.6.1.42). Catalysed by branched-chain amino acid aminotransferase: BCAT1, 134056040.
  L-3-Aminoisobutanoate <=> (S)-Methylmalonate semialdehyde. L-3-Aminoisobutanoate + 2-Oxoglutarate <=> (S)-Methylmalonate semialdehyde + L-Glutamate (R04188, EC 2.6.1.22). Catalysed by 4-aminobutyrate aminotransferase / (S)-3-amino-2-methylpropionate transaminase: ABAT (134050323).

The pathway described above: Valine, leucine and isoleucine degradation - Cinclus cinclus (white-throated dipper)
KEGG pathway ccic00280
Class: Metabolism > Amino acid metabolism

[Modules complete in this genome]
  Leucine degradation, leucine => acetoacetate + acetyl-CoA (M00036)
  Propanoyl-CoA metabolism, propanoyl-CoA => succinyl-CoA (M00741)
